Gut microbiome atlas model msp_1433: Cysteine and methionine metabolism
Organism: unclassified Ruminococcaceae (metagenomic species pangenome msp_1433)
31 reactions.
The model file names no subsystems; reactions are grouped by the subsystem or pathway that their identifiers have in BiGG, VMH, KEGG or MetaCyc, so a group may be only a fragment of its pathway.

- H2O + S-Adenosyl-homocysteine ⇌ Adenine + S-Ribosylhomocysteine in the cytosol. S-Adenosyl-L-homocysteine homocysteinylribohydrolase (EC 3.2.2.9), no gene assigned.
- Phosphate + H+ + 5-Methylthioadenosine ⇌ Adenine + methylthioribose-1-phosphate in the cytosol. 5'-Methylthioadenosine:orthophosphate (EC 2.4.2.28), no gene assigned.
- methylthioribose-1-phosphate ⇌ methylthioribulose-1-phosphate in the cytosol. 5-Methylthio-5-deoxy-D-ribose-1-phosphate ketol-isomerase (EC 5.3.1.23), no gene assigned.
- methylthioribulose-1-phosphate → H2O + 2,3-diketo5-methylthio-1-phosphopentane in the cytosol. S-Methyl-5-thio-D-ribulose-1-phosphate hydro-lyase (EC 4.2.1.109), no gene assigned.
- 2,3-diketo5-methylthio-1-phosphopentane ⇌ H+ + 2-Hydroxy-3-keto-5-methylthiopentenyl-1-phosphate in the cytosol. 2,3-diketo-5-methylthiopentyl-1-phosphate enolase (EC 3.1.3.77), no gene assigned.
- H2O + 2-Hydroxy-3-keto-5-methylthiopentenyl-1-phosphate → Phosphate + H+ + 1,2-dihydroxy-3-keto-5-methylthiopentene in the cytosol. 2-hydroxy-3-keto-5-methylthiopentenyl-1-phosphate phophatase (EC 3.1.3.77), no gene assigned.
- O2 + 1,2-dihydroxy-3-keto-5-methylthiopentene → Formate + H+ + 4-methylthio 2-oxobutyrate in the cytosol. 1,2-dihydroxy-5-(methylthio)pent-1-en-3-one:oxygen oxidoreductase (EC 1.13.11.54), no gene assigned.
- L-Glutamate + 4-methylthio 2-oxobutyrate ⇌ 2-Oxoglutarate + L-Methionine in the cytosol. 2-keto-4-methylthiobutyrate transamination (EC 2.6.1.5, 2.6.1.57), no gene assigned.
- 2-Oxoglutarate + L-Cysteine ⇌ L-Glutamate + Mercaptopyruvate in the cytosol. L-Cysteine:2-oxoglutarate aminotransferase (EC 2.6.1.3, 2.6.1.1), no gene assigned.
- 2-Oxoglutarate + L-Cysteate ⇌ L-Glutamate + 3-Sulfopyruvate in the cytosol. L-Cysteate:2-oxoglutarate aminotransferase (EC 2.6.1.1), no gene assigned.
- L-Glutamate + 3-Sulfinopyruvate → 2-Oxoglutarate + 3-Sulfinoalanine in the cytosol. 3-Sulfino-L-alanine:2-oxoglutarate aminotransferase (EC 2.6.1.1), no gene assigned.
- NADH + H+ + Mercaptopyruvate → NAD + 3-Mercaptolactate in the cytosol. 3-Mercaptolactate:NAD+ oxidoreductase (EC 1.1.1.27), no gene assigned.
- H2O + ATP + L-Methionine ⇌ Phosphate + PPi + S-Adenosyl-L-methionine in the cytosol. ATP:L-methione S-adenosyltransferase (EC 2.5.1.6), no gene assigned.
- S-Adenosyl-L-methionine + H+ → CO2 + S-Adenosylmethioninamine in the cytosol. S-Adenosyl-L-methionine carboxy-lyase (EC 4.1.1.50), no gene assigned.
- Putrescine + S-Adenosylmethioninamine → H+ + 5-Methylthioadenosine + Spermidine in the cytosol. S-Adenosylmethioninamine:putrescine 3-aminopropyltransferase (EC 2.5.1.16), no gene assigned.
- H2O + L-Methionine ⇌ NH3 + 2-Oxobutyrate + MTTL in the cytosol. L-Methionine methanethiol-lyase (deaminating) (EC 4.4.1.11), no gene assigned.
- L-Serine ⇌ H2O + Dehydroalanine in the cytosol. L-Serine hydro-lyase (deaminating) (EC 4.3.1.17), no gene assigned.
- H2O + L-Cysteine → NH3 + Pyruvate + H2S in the cytosol. L-Cysteine L-homocysteine-lyase (deaminating) (EC 4.1.99.1, 4.4.1.1, 4.4.1.8), no gene assigned.
- H2O + L-Cystine ⇌ NH3 + Pyruvate + Thiocysteine in the cytosol. L-Cystine Lysteine-lyase (deaminating) (EC 4.4.1.1, 4.4.1.8), no gene assigned.
- H2S + O-Acetyl-L-homoserine → Acetate + H+ + Homocysteine in the cytosol. O-Acetyl-L-homoserine acetate-lyase (adding methanethiol) (EC 2.5.1.49, 4.2.99.8, 4.2.99.10), no gene assigned.
- L-Cysteine + O-Acetyl-L-homoserine ⇌ Acetate + Cystathionine in the cytosol. O-Acetyl-L-homoserine succinate-lyase (adding cysteine) (EC 2.5.1.49, 4.2.99.9), no gene assigned.
- 5-Methyltetrahydrofolate + Homocysteine → L-Methionine + Tetrahydrofolate in the cytosol. 5-Methyltetrahydrofolate:L-homocysteine S-methyltransferase (EC 2.1.1.13, 2.1.1.14), no gene assigned.
- 5-Methyltetrahydropteroyltri-L-glutamate + Homocysteine → L-Methionine + Tetrahydropteroyltri-L-glutamate in the cytosol. 5-Methyltetrahydropteroyltri-L-glutamate:L-homocysteine (EC 2.1.1.14), no gene assigned.
- H2S + O-Succinyl-L-homoserine → Succinate + H+ + Homocysteine in the cytosol. O-Succinyl-L-homoserine succinate-lyase (adding cysteine) (EC 2.5.1.48, 4.2.99.9, 2.5.1.-), no gene assigned.
- O2 + L-Cysteine → H+ + 3-Sulfinoalanine in the cytosol. L-Cysteine:oxygen oxidoreductase (EC 1.13.11.20), no gene assigned.
- Acetyl-CoA + L-Homoserine → CoA + O-Acetyl-L-homoserine in the cytosol. Acetyl-CoA:L-homoserine O-acetyltransferase (EC 2.3.1.31), no gene assigned.
- H2S2O3 + O-Acetyl-L-homoserine + trdrd → Acetate + Sulfite + Homocysteine + trdox in the cytosol. O-Acetyl-L-homoserine acetate-lyase (adding methanethiol) (EC 2.5.1.49), no gene assigned.
- Succinyl-CoA + L-Homoserine → CoA + O-Succinyl-L-homoserine in the cytosol. Succinyl-CoA:L-homoserine O-succinyltransferase (EC 2.3.1.46), no gene assigned.
- H2O + O-Succinyl-L-homoserine → NH3 + Succinate + H+ + 2-Oxobutyrate in the cytosol. O-Succinyl-L-homoserine succinate-lyase (adding cysteine) (EC 2.5.1.48, 4.2.99.9), no gene assigned.
- L-Methionine S-oxide + trdrd → H2O + L-Methionine + trdox in the cytosol. L-methionine:oxidized-thioredoxin S-oxidoreductase (EC 1.8.4.13, 1.8.4.14), no gene assigned.
- H2O + L-Cysteate → NH3 + Pyruvate + Sulfite in the cytosol. L-cysteate bisulfite-lyase (deaminating) (EC 4.4.1.25), no gene assigned.